Organism: Acanthochromis polyacanthus. Proteins placed by automatic annotation (unreviewed entries).

Other members. Genes: ENSAPOG00000003686.1 (A0A3Q1F4J2)

Pathway: tetrahydrobiopterin biosynthesis (cofactor biosynthesis) in Acanthochromis polyacanthus.
